Alanine and Aspartate Metabolism in Campylobacter iguaniorum 1485E
Subsystem of EMBL GEMs Campylobacter iguaniorum 1485E, a genome-scale metabolic model of Campylobacter iguaniorum 1485E. It holds 8 reactions and 6 genes.
The model file names no subsystems; reactions are grouped by the subsystem or pathway that their identifiers have in BiGG, VMH, KEGG or MetaCyc, so a group may be only a fragment of its pathway.

- L-Alanine <-> D-Alanine in the cytosol. Alanine racemase (EC 5.1.1.1), encoded by WP_038455171.1.
- 2-Oxoglutarate + L-Alanine <-> L-Glutamate + Pyruvate in the cytosol. L-alanine transaminase (EC 2.6.1.2), encoded by WP_038452959.1.
- 2-Oxoglutarate + L-Aspartate <-> L-Glutamate + Oxaloacetate in the cytosol. Aspartate transaminase (EC 2.6.1.1), encoded by WP_038454063.1.
- L-Asparagine + H2O -> L-Aspartate + Ammonium in the periplasm. L-asparaginase (EC 3.5.1.38), encoded by WP_038454245.1.
- L-Asparagine + H2O -> L-Aspartate + Ammonium in the cytosol. L-asparaginase (EC 3.5.1.38), encoded by WP_038454245.1.
- L-Aspartate + ATP + L-Glutamine + H2O -> AMP + L-Asparagine + L-Glutamate + H+ + Diphosphate in the cytosol. Asparagine synthase (glutamine-hydrolysing) (EC 6.3.5.4), encoded by WP_081867113.1.
- L-Aspartate + ATP + Ammonium -> AMP + L-Asparagine + H+ + Diphosphate in the cytosol. Asparagine synthetase (EC 6.3.1.1), encoded by WP_038454245.1.
- L-Aspartate -> Fumarate + Ammonium in the cytosol. L-aspartase (EC 4.3.1.1), encoded by WP_038455190.1.